EMBL GEMs Leptospira interrogans serovar Lai str 56601: TCA cycle
Organism: Leptospira interrogans serovar Lai str 56601
3 reactions and 4 genes.
The model file names no subsystems; reactions are grouped by the subsystem or pathway that their identifiers have in BiGG, VMH, KEGG or MetaCyc, so a group may be only a fragment of its pathway.

1. Pyruvate carboxylase (PC), EC 6.4.1.1
   ATP + Bicarbonate + Pyruvate → ADP + H+ + Oxaloacetate + Phosphate  (cytosol)
   Genes: NP_712916.2

2. Pyruvate dehydrogenase (dihydrolipoamide dehydrogenase) reversible (PDHcr), EC 1.8.1.4
   Nicotinamide adenine dinucleotide + Dihydrolipoamide → H+ + Nicotinamide adenine dinucleotide - reduced + Lipoamide  (cytosol)
   Genes: NP_711404.1 or NP_713067.2

3. Oxoglutarate dehydrogenase (lipoamide) (AKGDa), EC 1.2.4.2
   2-Oxoglutarate + H+ + Lipoamide ⇌ CO2 + S Succinyldihydrolipoamide  (cytosol)
   Genes: NP_711405.1

Genes: NP_711405.1, NP_712916.2, NP_711404.1, NP_713067.2